Pathway: Ether lipid metabolism - Iodobacter fluviatilis
KEGG pathway ifl00565
Organism: Iodobacter fluviatilis (Prokaryotes > Bacteria > Betaproteobacteria > Iodobacter)
Derived from the reference map by orthology, which does not show that the pathway is active here.
Only part of this genome's gene assignments is listed here.
Class: Metabolism > Lipid metabolism

[Reactions]
  O-1-Alk-1-enyl-2-acyl-sn-glycero-3-phosphoethanolamine => 1-(1-Alkenyl)-sn-glycero-3-phosphoethanolamine. O-1-Alk-1-enyl-2-acyl-sn-glycero-3-phosphoethanolamine + H2O <=> 1-(1-Alkenyl)-sn-glycero-3-phosphoethanolamine + Carboxylate (R07379, EC 3.1.1.4). Catalysed by phospholipase A1/A2: C1H71_00965.
  1-Radyl-2-acyl-sn-glycero-3-phosphocholine => 1-Organyl-2-lyso-sn-glycero-3-phosphocholine. 1-Radyl-2-acyl-sn-glycero-3-phosphocholine + H2O <=> 1-Organyl-2-lyso-sn-glycero-3-phosphocholine + Carboxylate (R07387, EC 3.1.1.4). Catalysed by phospholipase A1/A2: C1H71_00965.
